Organism: Methanoculleus taiwanensis. Proteins placed by automatic annotation (unreviewed entries).

Member: 3-hexulose-6-phosphate synthase (EC 4.1.2.43); 5,6,7,8-tetrahydromethanopterin hydro-lyase (EC 4.2.1.147). Genes: fae-hps (ABH15_10100, A0A498H3B3)
  D-ribulose 5-phosphate + formaldehyde = D-arabino-hex-3-ulose 6-phosphate [RHEA:25201]
  5,6,7,8-tetrahydromethanopterin + formaldehyde = 5,10-methylenetetrahydromethanopterin + H2O [RHEA:24678]

Pathway: D-ribose 5-phosphate biosynthesis (carbohydrate biosynthesis) in Methanoculleus taiwanensis.
